A KEGG organism pathway
Organism: Psychrobacter sp. DAB_AL43B (Prokaryotes > Bacteria > other Gammaproteobacteria > Psychrobacter)
Projected from a reference pathway through KEGG orthologs, so not all of it need apply to this organism.

Reactions:
N-Monomethyl-2-aminoethylphosphonate => Phosphonoacetaldehyde. N-Monomethyl-2-aminoethylphosphonate + Oxygen + H2O <=> Phosphonoacetaldehyde + Methylamine + Hydrogen peroxide (R13384, EC 1.5.3.27). Catalysed by 2-(methylaminoethyl)phosphonate oxidase: DABAL43B_2103.
2-Aminoethylphosphonate => Phosphonoacetaldehyde. 2-Aminoethylphosphonate + Oxygen + H2O <=> Phosphonoacetaldehyde + Ammonia + Hydrogen peroxide (R13389, EC 1.5.3.27). Catalysed by 2-(methylaminoethyl)phosphonate oxidase: DABAL43B_2103.

The pathway described above: Phosphonate and phosphinate metabolism - Psychrobacter sp. DAB_AL43B
KEGG pathway psyc00440
Class: Metabolism > Metabolism of other amino acids

Natural products containing carbon-phosphorous bonds, so-called C-P compounds, are derivatives of phosphonate and phosphinate with substitution of alkyl group for hydrogen of phosphorus-hydrogen bonds. C-P compounds have been found in many organisms, but only protists and bacteria, mostly Actinobacteria, have biosynthetic capacity. A common reaction in the biosynthetic pathway is C-P bond forming reaction from phosphoenolpyruvate (PEP) to phosphonopyruvate (PnPy) catalyzed by PEP phosphomutase. 2-Aminoethylphosphonate (AEP) is the most abundant C-P compound in the natural world. AEP derivatives include phosphonoprotein, phosphonoglycan, and phosphonolipid. Other known C-P compounds are bioactive substances used in medicine (antibiotics) and agriculture (herbicide) such as fosfomycin, FR-33289, rhizocticin, and bialaphos.
